A KEGG organism pathway
Organism: Mucilaginibacter tundrae (Prokaryotes > Bacteria > Bacteroidota > Mucilaginibacter)
The steps and any description are KEGG's general ones. This genome's genes are matched to them by orthology.
Only part of this genome's gene assignments is listed here.

## Reactions
  Dehypoxanthine futalosine => Cyclic dehypoxanthine futalosine. Dehypoxanthine futalosine + S-Adenosyl-L-methionine <=> Cyclic dehypoxanthine futalosine + 5'-Deoxyadenosine + L-Methionine (R08588, EC 1.21.98.1). Catalysed by cyclic dehypoxanthinyl futalosine synthase: mqnC (HDF19_12500).

Name of this pathway: Ubiquinone and other terpenoid-quinone biosynthesis - Mucilaginibacter tundrae
KEGG pathway mtud00130
Class: Metabolism > Metabolism of cofactors and vitamins

Ubiquinone (UQ), also called coenzyme Q, and plastoquinone (PQ) are electron carriers in oxidative phosphorylation and photosynthesis, respectively. The quinoid nucleus of ubiquinone is derived from the shikimate pathway; 4-hydroxybenzoate is directly formed from chorismate in bacteria, while it can be formed from either chorismate or tyrosine in yeast. The following biosynthesis of terpenoid moiety involves reactions of prenylation, decarboxylation, and three hydroxylations alternating with three methylations. The order of these reactions are somewhat different between bacteria and yeast. Phylloquinone (vitamin K1), menaquinone (vitamin K2), and tocopherol (vitamin E) are fat-soluble vitamins. Phylloquinone is a compound present in all photosynthetic plants serving as a cofactor for photosystem I-mediated electron transport. Menaquinone is an obligatory component of the electron-transfer pathway in bacteria.
